# GH1
Organism: Canis lupus familiaris
Protein name: Somatotropin

Receptors in cell-cell communication lists:
1. GHR (Growth hormone receptor): listed by ConnectomeDB2025; inferred from the human pair; PMID 12105275, 7862673
2. PRLR: listed by ConnectomeDB2025; inferred from the human pair; PMID 7984244, 9556914